Organism: Actinocorallia herbida. Proteins placed by automatic annotation (unreviewed entries).

Member: N-acylneuraminate cytidylyltransferase (EC 2.7.7.43). Genes: EDD29_7763 (A0A3N1D943)
  an N-acylneuraminate + CTP = a CMP-N-acyl-beta-neuraminate + diphosphate [RHEA:11344]

Pathway: N-acetylneuraminate metabolism (amino-sugar metabolism) in Actinocorallia herbida.
